Pathway: Ribosome - Azospirillum lipoferum
KEGG pathway ali03010
Organism: Azospirillum lipoferum (Prokaryotes > Bacteria > Alphaproteobacteria > Azospirillum)
The steps and any description are KEGG's general ones. This genome's genes are matched to them by orthology.
Class: Genetic Information Processing > Translation

[Genes]
- rrsA (AZOLI_16s_rRNA_1): ribosomal RNA 16S ribosomal RNA [K01977]
- rrsB (AZOLI_16s_rRNA_2): ribosomal RNA 16S ribosomal RNA [K01977]
- AZ_p1_16s_rRNA1: ribosomal RNA 16S ribosomal RNA [K01977]
- AZ_p1_16s_rRNA2: ribosomal RNA 16S ribosomal RNA [K01977]
- AZ_p1_16s_rRNA3: ribosomal RNA 16S ribosomal RNA [K01977]
- AZ_p2_16s_rRNA1: ribosomal RNA 16S ribosomal RNA [K01977]
- AZ_p2_16s_rRNA2: ribosomal RNA 16S ribosomal RNA [K01977]
- AZ_p3_16s_rRNA1: ribosomal RNA 16S ribosomal RNA [K01977]
- AZ_p5_16s_rRNA1: ribosomal RNA 16S ribosomal RNA [K01977]
- rrlA (AZOLI_23s_rRNA_1): ribosomal RNA 23S ribosomal RNA [K01980]
- rrlB (AZOLI_23s_rRNA_2): ribosomal RNA 23S ribosomal RNA [K01980]
- AZ_p1_23s_rRNA1: ribosomal RNA 23S ribosomal RNA [K01980]
- AZ_p1_23s_rRNA2: ribosomal RNA 23S ribosomal RNA [K01980]
- AZ_p1_23s_rRNA3: ribosomal RNA 23S ribosomal RNA [K01980]
- AZ_p2_23s_rRNA1: ribosomal RNA 23S ribosomal RNA [K01980]
- AZ_p2_23s_rRNA2: ribosomal RNA 23S ribosomal RNA [K01980]
- AZ_p3_23s_rRNA1: ribosomal RNA 23S ribosomal RNA [K01980]
- rrfA (AZOLI_5s_rRNA_1): ribosomal RNA 5S ribosomal RNA [K01985]
- rrf2 (AZOLI_5s_rRNA_2): ribosomal RNA 5S ribosomal RNA [K01985]
- AZ_p1_5s_rRNA1: ribosomal RNA 5S ribosomal RNA [K01985]
- AZ_p1_5s_rRNA2: ribosomal RNA 5S ribosomal RNA [K01985]
- AZ_p2_5s_rRNA1: ribosomal RNA 5S ribosomal RNA [K01985]
- AZ_p2_5s_rRNA2: ribosomal RNA 5S ribosomal RNA [K01985]
- AZ_p3_5s_rRNA1: ribosomal RNA 5S ribosomal RNA [K01985]
- AZ_p5_5s_rRNA1: ribosomal RNA 5S ribosomal RNA [K01985]
- rpsA (AZOLI_0174): 30S ribosomal subunit protein S1 [K02945]
- rpsB (AZOLI_1070): 30S ribosomal subunit protein S2 [K02967]
- rpsC (AZOLI_0467): 30S ribosomal subunit protein S3 [K02982]
- rpsD (AZOLI_2437): 30S ribosomal protein S4 [K02986]
- rpsE (AZOLI_0478): 30S ribosomal subunit protein S5 [K02988]
- rpsF (AZOLI_1676): 30S ribosomal protein S6 [K02990]
- rpsG (AZOLI_0456): 30S ribosomal subunit protein S7 [K02992]
- rpsH (AZOLI_0475): 30S ribosomal subunit protein S8 [K02994]
- rpsI (AZOLI_p10094): 30S ribosomal protein S9 [K02996]
- rpsJ (AZOLI_0460): 30S ribosomal subunit protein S10 [K02946]
- rpsK (AZOLI_1845): 30S ribosomal subunit protein S11 [K02948]
- rpsL (AZOLI_0455): 30S ribosomal subunit protein S12 [K02950]
- rpsM (AZOLI_1846): 30S ribosomal subunit protein S13 [K02952]
- rpsN (AZOLI_0474): 30S ribosomal protein S14 [K02954]
- rpsO (AZOLI_3070): 30S ribosomal subunit protein S15 [K02956]
- rpsP (AZOLI_0371): 30S ribosomal protein S16 [K02959]
- rpsQ (AZOLI_0470): 30S ribosomal subunit protein S17 [K02961]
- rpsR (AZOLI_1677): 30S ribosomal subunit protein S18 [K02963]
- rpsS (AZOLI_0465): 30S ribosomal subunit protein S19 [K02965]
- rpsU (AZOLI_1885): 30S ribosomal subunit protein S21 [K02970]
- rplA (AZOLI_0446): 50S ribosomal subunit protein L1 [K02863]
- rplB (AZOLI_0464): 50S ribosomal subunit protein L2 [K02886]
- rplC (AZOLI_0461): 50S ribosomal subunit protein L3 [K02906]
- rplD (AZOLI_0462): 50S ribosomal subunit protein L4 [K02926]
- rplE (AZOLI_0473): 50S ribosomal subunit protein L5 [K02931]
- rplF (AZOLI_0476): 50S ribosomal subunit protein L6 [K02933]
- rplI (AZOLI_1679): 50S ribosomal protein L9 [K02939]
- rplJ (AZOLI_0448): 50S ribosomal subunit protein L10 [K02864]
- rplK (AZOLI_0445): 50S ribosomal subunit protein L11 [K02867]
- rplL (AZOLI_0449): 50S ribosomal subunit protein L7/L12 [K02935]
- rplM (AZOLI_p10093): 50S ribosomal subunit protein L13 [K02871]
- rplN (AZOLI_0471): 50S ribosomal subunit protein L14 [K02874]
- rplO (AZOLI_0480): 50S ribosomal subunit protein L15 [K02876]
- rplP (AZOLI_0468): 50S ribosomal subunit protein L16 [K02878]
- rplQ (AZOLI_1843): 50S ribosomal subunit protein L17 [K02879]
- rplR (AZOLI_0477): 50S ribosomal subunit protein L18 [K02881]
- rplS (AZOLI_0374): 50S ribosomal protein L19 [K02884]
- rplT (AZOLI_0107): 50S ribosomal subunit protein L20 [K02887]
- rplU (AZOLI_2408): 50S ribosomal subunit protein L21 [K02888]
- rplV (AZOLI_0466): 50S ribosomal subunit protein L22 [K02890]
- rplW (AZOLI_0463): 50S ribosomal subunit protein L23 [K02892]
- rplX (AZOLI_0472): 50S ribosomal subunit protein L24 [K02895]
- rplY (AZOLI_1960): 50S ribosomal protein L25 [K02897]
- rpmA (AZOLI_2409): 50S ribosomal subunit protein L27 [K02899]
- rpmB (AZOLI_0279): 50S ribosomal protein L28 [K02902]
- rpmC (AZOLI_0469): 50S ribosomal subunit protein L29 [K02904]
- rpmD (AZOLI_0479): 50S ribosomal subunit protein L30 [K02907]
- rpmE (AZOLI_2402): 50S ribosomal protein L31 [K02909]
- rpmF (AZOLI_0876): 50S ribosomal subunit protein L32 [K02911]
- rpmG (AZOLI_2275): 50S ribosomal subunit protein L33 [K02913]
- rpmH (AZOLI_0375): 50S ribosomal subunit protein L34 [K02914]
- rpmI (AZOLI_0106): 50S ribosomal protein L35 [K02916]
- rpmJ (AZOLI_0348): 50S ribosomal protein L36 [K02919]
